Pathway: Bacterial secretion system - Microcella humidisoli
KEGG pathway mhum03070
Organism: Microcella humidisoli (Prokaryotes > Bacteria > Actinomycetota > Microcella)
Derived from the reference map by orthology, which does not show that the pathway is active here.
Class: Environmental Information Processing > Membrane transport

Gram-negative bacteria secrete a wide range of proteins whose functions include biogenesis of organelles, such as pilli and flagella, nutrient acquisition, virulence, and efflux of drugs and other toxins. Six distinct secretion systems have been shown to mediate protein export through the inner and outer membranes of Gram-negative bacteria. These pathways are highly conserved throughout the Gram-negative bacterial species. In Gram-positive bacteria, secreted proteins are commonly translocated across the single membrane by the Sec pathway or the two-arginine (Tat) pathway.

Genes:
  secD (NNL39_12080): protein translocase subunit SecD [K03072]
  secF (NNL39_12075): protein translocase subunit SecF [K03074]
  secE (NNL39_03645): preprotein translocase subunit SecE [K03073]
  secG (NNL39_11735): preprotein translocase subunit SecG [K03075]
  secY (NNL39_06700): preprotein translocase subunit SecY [K03076]
  NNL39_12085: preprotein translocase subunit YajC [K03210]
  yidC (NNL39_05135): membrane protein insertase YidC [K03217]
  secA (NNL39_08240): preprotein translocase subunit SecA [K03070; EC 7.4.2.8]
  ftsY (NNL39_08845): signal recognition particle-docking protein FtsY [K03110]
  ffh (NNL39_08855): signal recognition particle protein [K03106; EC 3.6.5.4]
  NNL39_11390: twin-arginine translocase TatA/TatE family subunit [K03116]
  NNL39_08520: twin-arginine translocase TatA/TatE family subunit [K03117]
  tatC (NNL39_11385): twin-arginine translocase subunit TatC [K03118]
